A KEGG organism pathway
Organism: Clostridium bornimense (Prokaryotes > Bacteria > Clostridia > Clostridium)
Projected from a reference pathway through KEGG orthologs, so not all of it need apply to this organism.

Genes:
CM240_2432: preprotein translocase subunit SecY [K03076]
CM240_2467: putative membrane protein [K03073]
CM240_0998: putative membrane protein [K03075]
secD (CM240_2009): preprotein translocase subunit SecD [K03072]
CM240_2008: hypothetical protein [K03074]
CM240_2013: hypothetical protein [K03210]
CM240_2692: putative membrane protein [K03217]
secA (CM240_2260): Protein translocase subunit SecA [K03070; EC 7.4.2.8]
ffh (CM240_1731): Signal recognition particle protein [K03106; EC 3.6.5.4]
CM240_1733: signal recognition particle-docking protein FtsY [K03110]
CM240_0892: signal peptidase I [K03100; EC 3.4.21.89]
CM240_2896: signal peptidase I [K03100; EC 3.4.21.89]
CM240_3031: hypothetical protein [K03100; EC 3.4.21.89]
CM240_3033: hypothetical protein [K03100; EC 3.4.21.89]
CM240_1593: putative membrane protein [K03101; EC 3.4.23.36]
CM240_3367: hypothetical protein [K03101; EC 3.4.23.36]
CM240_0127: Signal peptidase I [K13280; EC 3.4.21.89]
CM240_0132: hypothetical protein [K13280; EC 3.4.21.89]

This pathway is Protein export - Clostridium bornimense.
KEGG pathway clt03060
Class: Genetic Information Processing > Folding, sorting and degradation

The protein export is the active transport of proteins from the cytoplasm to the exterior of the cell, or to the periplasmic compartment in Gram-negative bacteria. The sec dependent pathway is the general protein export system that transports newly synthesized proteins into or across the cell membrane. The translocation channel is formed from a conserved trimeric membrane protein complex, called the Sec61/SecY complex. The twin-arginine translocation (Tat) pathway is another protein transport system that transports folded proteins in bacteria, archaea, and chloroplasts. Many Tat systems comprise three functionally different membrane proteins, TatA, TatB, and TatC, but TatA and TatE seem to have overlapping functions, with TatA having by far the more important role.
